Organism: Actinomadura darangshiensis. Proteins placed by automatic annotation (unreviewed entries).

Other members. Genes: E1293_15940 (A0A4R5BDD9)

Pathway: N-acetylneuraminate metabolism (amino-sugar metabolism) in Actinomadura darangshiensis.
